Aminoacyl-tRNA synthetases in Vescimonas fastidiosa MM35

Genome GCF_018326305.1 (Clostridia); 19 of 26 orthologous groups present.

- AlaS, Alanyl-tRNA synthetase (COG0013; EC 6.1.1.7): KI236_RS03445 (WP_212819353.1, 879 aa)
  tRNA(Ala) + L-alanine + ATP = L-alanyl-tRNA(Ala) + AMP + diphosphate
- AsnS, Aspartyl/asparaginyl-tRNA synthetase (COG0017; EC 6.1.1.22): KI236_RS06830 (WP_212820460.1, 464 aa)
  tRNA(Asn) + L-asparagine + ATP = L-asparaginyl-tRNA(Asn) + AMP + diphosphate + H(+)
- ArgS, Arginyl-tRNA synthetase (COG0018; EC 6.1.1.19): KI236_RS09415 (WP_212821419.1, 580 aa)
  tRNA(Arg) + L-arginine + ATP = L-arginyl-tRNA(Arg) + AMP + diphosphate
- AspS, Aspartyl-tRNA synthetase (COG0173; EC 6.1.1.12): KI236_RS08740 (WP_212821228.1, 590 aa)
  tRNA(Asp) + L-aspartate + ATP = L-aspartyl-tRNA(Asp) + AMP + diphosphate
- CysS, Cysteinyl-tRNA synthetase (COG0215; EC 6.1.1.16): KI236_RS09740 (WP_212821532.1, 483 aa)
  tRNA(Cys) + L-cysteine + ATP = L-cysteinyl-tRNA(Cys) + AMP + diphosphate
- GRS1, Glycyl-tRNA synthetase (COG0423; EC 6.1.1.14): KI236_RS08865 (WP_212821263.1, 473 aa)
  tRNA(Gly) + glycine + ATP = glycyl-tRNA(Gly) + AMP + diphosphate
- HisS, Histidyl-tRNA synthetase (COG0124; EC 6.1.1.21): KI236_RS08745 (WP_212821230.1, 451 aa)
  tRNA(His) + L-histidine + ATP = L-histidyl-tRNA(His) + AMP + diphosphate + H(+)
- IleS, Isoleucyl-tRNA synthetase (COG0060; EC 6.1.1.5): KI236_RS09055 (WP_212821304.1, 922 aa)
  tRNA(Ile) + L-isoleucine + ATP = L-isoleucyl-tRNA(Ile) + AMP + diphosphate
- LeuS, Leucyl-tRNA synthetase (COG0495; EC 6.1.1.4): KI236_RS03810 (WP_212819486.1, 836 aa)
  tRNA(Leu) + L-leucine + ATP = L-leucyl-tRNA(Leu) + AMP + diphosphate
- LysU, Lysyl-tRNA synthetase (class II) (COG1190; EC 6.1.1.6): KI236_RS10815 (WP_212821787.1, 650 aa)
  tRNA(Lys) + L-lysine + ATP = L-lysyl-tRNA(Lys) + AMP + diphosphate
- MetG, Methionyl-tRNA synthetase (COG0143; EC 6.1.1.10): KI236_RS08630 (WP_212821187.1, 654 aa)
  tRNA(Met) + L-methionine + ATP = L-methionyl-tRNA(Met) + AMP + diphosphate
- PheS, Phenylalanyl-tRNA synthetase alpha subunit (COG0016; EC 6.1.1.20): KI236_RS00715 (WP_212818466.1, 345 aa)
  tRNA(Phe) + L-phenylalanine + ATP = L-phenylalanyl-tRNA(Phe) + AMP + diphosphate + H(+)
- PheT, Phenylalanyl-tRNA synthetase beta subunit (COG0072; EC 6.1.1.20): KI236_RS00710 (WP_212818464.1, 813 aa)
  tRNA(Phe) + L-phenylalanine + ATP = L-phenylalanyl-tRNA(Phe) + AMP + diphosphate + H(+)
- ProS, Prolyl-tRNA synthetase (COG0442; EC 6.1.1.15): KI236_RS09470 (WP_212821440.1, 479 aa)
  tRNA(Pro) + L-proline + ATP = L-prolyl-tRNA(Pro) + AMP + diphosphate
- SerS, Seryl-tRNA synthetase (COG0172; EC 6.1.1.11): KI236_RS08770 (WP_212821239.1, 440 aa)
  (1) tRNA(Ser) + L-serine + ATP = L-seryl-tRNA(Ser) + AMP + diphosphate + H(+). (2) tRNA(Sec) + L-serine + ATP = L-seryl-tRNA(Sec) + AMP + diphosphate + H(+)
- TrpS, Tryptophanyl-tRNA synthetase (COG0180; EC 6.1.1.2): KI236_RS05215 (WP_212819884.1, 334 aa)
  tRNA(Trp) + L-tryptophan + ATP = L-tryptophyl-tRNA(Trp) + AMP + diphosphate + H(+)
- TyrS, Tyrosyl-tRNA synthetase (COG0162; EC 6.1.1.1): KI236_RS03010 (WP_212819194.1, 407 aa)
  tRNA(Tyr) + L-tyrosine + ATP = L-tyrosyl-tRNA(Tyr) + AMP + diphosphate + H(+)
- ThrS, Threonyl-tRNA synthetase (COG0441; EC 6.1.1.3): KI236_RS00270 (WP_212818295.1, 597 aa)
  tRNA(Thr) + L-threonine + ATP = L-threonyl-tRNA(Thr) + AMP + diphosphate + H(+)
- ValS, Valyl-tRNA synthetase (COG0525; EC 6.1.1.9): KI236_RS02750 (WP_212819088.1, 877 aa)
  tRNA(Val) + L-valine + ATP = L-valyl-tRNA(Val) + AMP + diphosphate
Not found in this genome: GatA (COG0154), GatB (COG0064), GatC (COG0721), GlyS (COG0751), GlyQ (COG0752), LysS (COG1384), SepRS (COG2024)
